Selenocysteinyl-tRNA(Sec) biosynthesis in Propionibacterium australiense

Class: Aminoacyl-tRNA biosynthesis. Proteins placed by automatic annotation (unreviewed entries).

Sub-pathway: L-seryl-tRNA(Sec) from L-serine and tRNA(Sec)
Step 1 of 1: serine--tRNA ligase (EC 6.1.1.11). Genes: serS (PROPAUS_0990, A0A383S6T3)
  tRNA(Ser) + L-serine + ATP = L-seryl-tRNA(Ser) + AMP + diphosphate + H(+) [RHEA:12292]
  tRNA(Sec) + L-serine + ATP = L-seryl-tRNA(Sec) + AMP + diphosphate + H(+) [RHEA:42580]
